Nucleotide metabolism > pyrimidines > catabolism
Eucalyptus grandis, MapMan bin assignment (PLAZA 5.0)

Identifier: 6.2.4
Parent bin: Nucleotide metabolism > pyrimidines
Child terms with annotated genes: Nucleotide metabolism > pyrimidines > catabolism > 5'-nucleotidase (1); Nucleotide metabolism > pyrimidines > catabolism > cytidine deaminase (1); Nucleotide metabolism > pyrimidines > catabolism > dihydropyrimidine dehydrogenase (PYD1) (1); Nucleotide metabolism > pyrimidines > catabolism > dihydopyrimidine aminohydrolase (PYD2) (1); Nucleotide metabolism > pyrimidines > catabolism > beta-ureidopropionase (PYD3) (2); Nucleotide metabolism > pyrimidines > catabolism > alanine aminotransferase (PYD4) (2); Nucleotide metabolism > pyrimidines > catabolism > pseudouridine catabolic pathway (5)

Nucleotide metabolism > pyrimidines > catabolism > 5'-nucleotidase (1):
- LOC104454078 (7-methylguanosine phosphate-specific 5'-nucleotidase A)

Nucleotide metabolism > pyrimidines > catabolism > cytidine deaminase (1):
LOC104436492

Nucleotide metabolism > pyrimidines > catabolism > dihydropyrimidine dehydrogenase (PYD1) (1):
LOC104425851

Nucleotide metabolism > pyrimidines > catabolism > dihydopyrimidine aminohydrolase (PYD2) (1):
LOC104421456

Nucleotide metabolism > pyrimidines > catabolism > beta-ureidopropionase (PYD3) (2):
- Eucgr.G00862
- LOC104452857 (beta-ureidopropionase)

Nucleotide metabolism > pyrimidines > catabolism > alanine aminotransferase (PYD4) (2):
- LOC104415816 (alanine--glyoxylate aminotransferase 2 homolog 1, mitochondrial)
- LOC104425091 (alanine--glyoxylate aminotransferase 2 homolog 3, mitochondrial)

Nucleotide metabolism > pyrimidines > catabolism > pseudouridine catabolic pathway (5):
- Eucgr.G00468
- LOC104453500 (uncharacterized LOC104453500)
- LOC104431272 (bifunctional ribokinase/ribose-5-phosphate isomerase A-like)
- LOC104421484 (pseudouridine-5'-phosphate glycosidase)
- LOC104452647 (ribokinase)
